L-phenylalanine degradation in Spheniscus mendiculus

Class: Amino-acid degradation. Proteins placed by automatic annotation (unreviewed entries).

Sub-pathway: acetoacetate and fumarate from L-phenylalanine
Step 1 of 6: phenylalanine 4-monooxygenase (EC 1.14.16.1). Genes: Pah (FQV24_0002011, A0A8J4IL12)
  (6R)-L-erythro-5,6,7,8-tetrahydrobiopterin + L-phenylalanine + O2 = (4aS,6R)-4a-hydroxy-L-erythro-5,6,7,8-tetrahydrobiopterin + L-tyrosine [RHEA:20273]
Step 2 of 6: tyrosine transaminase (EC 2.6.1.5); aromatic-amino-acid transaminase (EC 2.6.1.57). Genes: Tat (FQV24_0006525, A0A8J4MSN0)
  L-tyrosine + 2-oxoglutarate = 3-(4-hydroxyphenyl)pyruvate + L-glutamate [RHEA:15093]
Step 4 of 6: homogentisate 1,2-dioxygenase (EC 1.13.11.5). Genes: HGD (FQV24_0011639, A0A8J4MTA4)
  homogentisate + O2 = 4-maleylacetoacetate + H(+) [RHEA:15449]
Step 5 of 6: maleylacetoacetate isomerase (EC 5.2.1.2); glutathione transferase (EC 2.5.1.18). Genes: Gstz1 (FQV24_0002865, A0A8J4MSW5)
  4-maleylacetoacetate = 4-fumarylacetoacetate [RHEA:14817]
  RX + glutathione = an S-substituted glutathione + a halide anion + H(+) [RHEA:16437]
Step 6 of 6: fumarylacetoacetase (EC 3.7.1.2). Genes: Fah (FQV24_0003624, A0A8J4I5C9)
  4-fumarylacetoacetate + H2O = acetoacetate + fumarate + H(+) [RHEA:10244]
